Clusters of the STRING functional association network
Organism: Pediococcus pentosaceus ATCC 25745

Phosphoric diester hydrolase activity, and Alditol phosphate metabolic process: PEPE_RS00200, PEPE_RS01475, PEPE_RS03595, glpK, glpO, PEPE_RS07900
Mixed, incl. Glycerone kinase activity, and Flavodoxin-like fold: dhaM, dhaL, dhaK, PEPE_RS08095, PEPE_RS08100, PEPE_RS09290
Aminoacyl-tRNA synthetase: tyrS, trpS, metG, leuS, argS, thrS, pheS, pheT, proS, aspS, hisS, ileS, alaS, valS, serS, lysS
Mixed, incl. Nickel, and PurE domain: larE, larC, larB, larA, PEPE_RS08230
Aminoacyl-tRNA synthetase: tyrS, metG, leuS, argS, thrS, pheS, pheT, proS, ileS, lysS
Mixed, incl. Aldo/keto reductase family, and FAD-binding, type PCMH, subdomain 2: PEPE_RS00300, PEPE_RS00305, PEPE_RS01710, PEPE_RS01715, PEPE_RS08485, PEPE_RS08490
Mixed, incl. VIT family, and NRAMP family: PEPE_RS00205, PEPE_RS00210, PEPE_RS00215, PEPE_RS00220, PEPE_RS00225, PEPE_RS00230
Aminoacyl-tRNA synthetase, class Ia, anticodon-binding: metG, leuS, argS, proS, ileS
Mixed, incl. E1-E2 ATPase, and ABC transporters: PEPE_RS00140, PEPE_RS00145, PEPE_RS00150, PEPE_RS00155, PEPE_RS00160, PEPE_RS00165, PEPE_RS00440, PEPE_RS00445, PEPE_RS01185, PEPE_RS01190, PEPE_RS01195, PEPE_RS01200, PEPE_RS01210, PEPE_RS01220, PEPE_RS02015, PEPE_RS02020, PEPE_RS02025, PEPE_RS02030, PEPE_RS08000, PEPE_RS08005, PEPE_RS08010, PEPE_RS08020, PEPE_RS08025, PEPE_RS08030, PEPE_RS08035, PEPE_RS08040, PEPE_RS08045, PEPE_RS08050, PEPE_RS08060
Mixed, incl. ABC-type glycine betaine transport system, substrate-binding domain, and E1-E2 ATPase: PEPE_RS01195, PEPE_RS01200, PEPE_RS08000, PEPE_RS08005, PEPE_RS08010, PEPE_RS08020, PEPE_RS08025, PEPE_RS08030, PEPE_RS08035, PEPE_RS08040, PEPE_RS08045, PEPE_RS08050, PEPE_RS08060
Mixed, incl. ABC-type glycine betaine transport system, substrate-binding domain, and CBS domain: PEPE_RS01195, PEPE_RS01200, PEPE_RS08035, PEPE_RS08040, PEPE_RS08045, PEPE_RS08050
Mixed, incl. E1-E2 ATPase, and MacB-like periplasmic core domain: PEPE_RS08000, PEPE_RS08005, PEPE_RS08010, PEPE_RS08020, PEPE_RS08025, PEPE_RS08030
Mixed, incl. P-type ATPase, subfamily IB, and Ferric iron binding: PEPE_RS00140, PEPE_RS00145, PEPE_RS00150, PEPE_RS00155, PEPE_RS00160, PEPE_RS00165, PEPE_RS00440, PEPE_RS00445, PEPE_RS02015, PEPE_RS02020, PEPE_RS02025, PEPE_RS02030
Mixed, incl. P-type ATPase, subfamily IB, and Ferric iron binding: PEPE_RS00440, PEPE_RS00445, PEPE_RS02015, PEPE_RS02020, PEPE_RS02025, PEPE_RS02030
Mixed, incl. HTH ArsR-type DNA-binding domain, and Small Multidrug Resistance protein: PEPE_RS00140, PEPE_RS00145, PEPE_RS00150, PEPE_RS00155, PEPE_RS00160, PEPE_RS00165
Mixed, incl. EAL domain, and Nucleotide-diphospho-sugar transferases: PEPE_RS00170, PEPE_RS00175, PEPE_RS00415, PEPE_RS00420, PEPE_RS00425, PEPE_RS00460, PEPE_RS00465, PEPE_RS00470, PEPE_RS00475, PEPE_RS00480, PEPE_RS00490, PEPE_RS00495, PEPE_RS00500, PEPE_RS00505, PEPE_RS00510, PEPE_RS00515, PEPE_RS00520, PEPE_RS00680, PEPE_RS01575, wsfD, PEPE_RS01585, PEPE_RS01590, PEPE_RS01595, PEPE_RS01600, PEPE_RS02040, relB, PEPE_RS06680, PEPE_RS07985, PEPE_RS08265, PEPE_RS08270, PEPE_RS08275, PEPE_RS08680, PEPE_RS08695, PEPE_RS08700, PEPE_RS08745, PEPE_RS08750, PEPE_RS08755, PEPE_RS08760, lepB, yaaA
Mixed, incl. EAL domain, and Nucleotide-diphospho-sugar transferases: PEPE_RS00170, PEPE_RS00175, PEPE_RS00415, PEPE_RS00420, PEPE_RS00425, PEPE_RS00510, PEPE_RS00515, PEPE_RS00520, PEPE_RS00680, PEPE_RS01575, wsfD, PEPE_RS01585, PEPE_RS01590, PEPE_RS01595, PEPE_RS01600, PEPE_RS02040, relB, PEPE_RS06680, PEPE_RS07985, PEPE_RS08265, PEPE_RS08270, PEPE_RS08275, PEPE_RS08680, PEPE_RS08695, PEPE_RS08700, PEPE_RS08745, PEPE_RS08750, PEPE_RS08755, PEPE_RS08760, lepB, yaaA
Mixed, incl. EAL domain, and Nucleotide-diphospho-sugar transferases: PEPE_RS00170, PEPE_RS00175, PEPE_RS00510, PEPE_RS00515, PEPE_RS00520, PEPE_RS00680, PEPE_RS01575, wsfD, PEPE_RS01585, PEPE_RS01590, PEPE_RS01595, PEPE_RS01600, PEPE_RS06680, PEPE_RS07985, PEPE_RS08265, PEPE_RS08270, PEPE_RS08275, PEPE_RS08680, PEPE_RS08695, PEPE_RS08700, lepB, yaaA
Mixed, incl. EAL domain, and Nucleotide-diphospho-sugar transferases: PEPE_RS00510, PEPE_RS00515, PEPE_RS00520, PEPE_RS01575, wsfD, PEPE_RS01585, PEPE_RS01590, PEPE_RS01595, PEPE_RS01600, PEPE_RS06680, PEPE_RS07985, PEPE_RS08265, PEPE_RS08270, PEPE_RS08275, PEPE_RS08695, PEPE_RS08700
Mixed, incl. Glycosyl transferase family 2, and Diguanylate cyclase activity: PEPE_RS01575, wsfD, PEPE_RS01585, PEPE_RS01590, PEPE_RS01595, PEPE_RS01600, PEPE_RS06680, PEPE_RS07985, PEPE_RS08265, PEPE_RS08270, PEPE_RS08275
Mixed, incl. Diguanylate cyclase activity, and UDP-glucose metabolic process: PEPE_RS01575, wsfD, PEPE_RS01585, PEPE_RS01590, PEPE_RS01595, PEPE_RS01600
EAL domain, and GGDEF domain: PEPE_RS00510, PEPE_RS00515, PEPE_RS00520, PEPE_RS08695, PEPE_RS08700
Mixed, incl. LytTr DNA-binding domain, and Type 1 protein exporter: PEPE_RS00415, PEPE_RS00420, PEPE_RS00425, PEPE_RS02040, relB
Mixed, incl. Gfo/Idh/MocA-like oxidoreductase, C-terminal, and Maltose acetyltransferase: PEPE_RS00465, PEPE_RS00470, PEPE_RS00475, PEPE_RS00480, PEPE_RS00490, PEPE_RS00495, PEPE_RS00500, PEPE_RS00505
Mixed, incl. DNA binding HTH domain, AraC-type, and LysR, substrate-binding: PEPE_RS00585, PEPE_RS00750, PEPE_RS00755, PEPE_RS00760, PEPE_RS01515, PEPE_RS01520, PEPE_RS02455, PEPE_RS02505, PEPE_RS02665, PEPE_RS02670, PEPE_RS02680, PEPE_RS02685, PEPE_RS02690, PEPE_RS09320, PEPE_RS02695, PEPE_RS04410, PEPE_RS04415, thmT, crcB, PEPE_RS05035, PEPE_RS05040, PEPE_RS05095, PEPE_RS05100, PEPE_RS05440, PEPE_RS07115, PEPE_RS07770, PEPE_RS08170, PEPE_RS08175, PEPE_RS08180, PEPE_RS08185, PEPE_RS08190, PEPE_RS08195
Mixed, incl. DNA binding HTH domain, AraC-type, and Sugar (and other) transporter: PEPE_RS00585, PEPE_RS00750, PEPE_RS00755, PEPE_RS00760, PEPE_RS02505, PEPE_RS02665, PEPE_RS02670, PEPE_RS02680, PEPE_RS02685, PEPE_RS02690, PEPE_RS09320, PEPE_RS02695, PEPE_RS05095, PEPE_RS05100, PEPE_RS07115, PEPE_RS07770, PEPE_RS08170, PEPE_RS08175, PEPE_RS08180, PEPE_RS08185, PEPE_RS08190, PEPE_RS08195
DNA binding HTH domain, AraC-type, and TPR repeat: PEPE_RS00585, PEPE_RS00750, PEPE_RS02505, PEPE_RS02680, PEPE_RS02685, PEPE_RS02690, PEPE_RS09320, PEPE_RS02695, PEPE_RS05095, PEPE_RS05100, PEPE_RS07770
DNA binding HTH domain, AraC-type: PEPE_RS00585, PEPE_RS00750, PEPE_RS02505, PEPE_RS02685, PEPE_RS07770
Mixed, incl. Benzoate degradation, and Xenobiotic export from cell: PEPE_RS08170, PEPE_RS08175, PEPE_RS08180, PEPE_RS08185, PEPE_RS08190, PEPE_RS08195
Mixed, incl. Xylene degradation, and Recombinase, conserved site: PEPE_RS01515, PEPE_RS01520, PEPE_RS02455, PEPE_RS04410, PEPE_RS04415, thmT, PEPE_RS05440
Mixed, incl. NADPH-dependent FMN reductase-like, and Rhodanese-like domain: PEPE_RS00135, PEPE_RS01510, PEPE_RS01630, PEPE_RS01635, PEPE_RS01640, PEPE_RS01645, PEPE_RS01650, PEPE_RS03570, PEPE_RS03575, PEPE_RS03580, PEPE_RS03590, PEPE_RS04445, PEPE_RS04450, PEPE_1343, PEPE_RS06515, PEPE_RS06520, PEPE_RS06525, PEPE_RS06530, PEPE_RS06535, PEPE_RS06540
Mixed, incl. Rhodanese-like domain, and NADPH-dependent FMN reductase-like: PEPE_RS03570, PEPE_RS03575, PEPE_RS03580, PEPE_RS03590, PEPE_1343, PEPE_RS06515, PEPE_RS06520, PEPE_RS06525, PEPE_RS06530, PEPE_RS06535, PEPE_RS06540
NADPH-dependent FMN reductase-like, and Arc-type ribbon-helix-helix: PEPE_RS06520, PEPE_RS06525, PEPE_RS06530, PEPE_RS06535, PEPE_RS06540
Mixed, incl. Thiamine biosynthetic process, and Nucleus: PEPE_RS01510, PEPE_RS01630, PEPE_RS01635, PEPE_RS01640, PEPE_RS01645, PEPE_RS01650
Mixed, incl. HAD-superfamily hydrolase, subfamily IIB, and Transglycosylase-associated protein: PEPE_RS01535, PEPE_RS01705, PEPE_RS02300, PEPE_RS02305, PEPE_RS02310, ung, tsaE, PEPE_RS02325, PEPE_RS02495, PEPE_RS09345, PEPE_0509, PEPE_RS03180, PEPE_RS03185, PEPE_0652, PEPE_RS03195, PEPE_RS03200, PEPE_RS03260, PEPE_RS03265, PEPE_RS07640, PEPE_RS07645, yidA, PEPE_RS08105, PEPE_RS08110, PEPE_RS09350, PEPE_RS08115, amaP, PEPE_RS08125, PEPE_1673, PEPE_RS08130, PEPE_RS08765
Mixed, incl. HAD-superfamily hydrolase, subfamily IIB, and GNAT domain: PEPE_RS01535, PEPE_RS01705, PEPE_RS02300, PEPE_RS02305, PEPE_RS02310, ung, tsaE, PEPE_RS02325, PEPE_RS03180, PEPE_RS03185, PEPE_0652, PEPE_RS03195, PEPE_RS03200, PEPE_RS03260, PEPE_RS03265, PEPE_RS07640, PEPE_RS07645, yidA, PEPE_RS08765
Mixed, incl. Sucrose-6F-phosphate phosphohydrolase, and Deoxynucleoside kinase: PEPE_RS01535, PEPE_RS01705, PEPE_RS03180, PEPE_RS03185, PEPE_0652, PEPE_RS03195, PEPE_RS03200, PEPE_RS03260, PEPE_RS03265, PEPE_RS08765
Mixed, incl. Deoxynucleoside kinase, and Haloacid dehalogenase-like hydrolase: PEPE_RS03180, PEPE_RS03185, PEPE_0652, PEPE_RS03195, PEPE_RS03200
Sucrose-6F-phosphate phosphohydrolase: PEPE_RS01535, PEPE_RS01705, PEPE_RS03260, PEPE_RS03265, PEPE_RS08765
RelA/SpoT, and CTP metabolic process: PEPE_RS01270, PEPE_RS01895, PEPE_RS05070, PEPE_RS05410, yjbM, pyrG, ndk, PEPE_RS08090
